Clusters of the STRING functional association network
Organism: Acinetobacter baylyi
Each line gives the genes, then the name.

Q6FA83_ACIAD; thiM; thiC; thiE; thiG; thiS; Q6FCM9_ACIAD; thiL; Q6F761_ACIAD; thiD; Q6FDP0_ACIAD; Q6FDN8_ACIAD; Q6F806_ACIAD; orn; rsgA; Q6F803_ACIAD; grx -> Mixed, incl. Thiamine metabolism, and ThiS family
Q6FA83_ACIAD; thiM; thiC; thiE; thiG; thiS; Q6F761_ACIAD; thiD -> Thiamine metabolic process
thiL; orn; rsgA; Q6F803_ACIAD; grx -> Mixed, incl. Glutaredoxin, and PurM-like, N-terminal domain
bioB; dkg; Q6F7K6_ACIAD; Q6F7K5_ACIAD; Q6F7B1_ACIAD; Q6F7B0_ACIAD; bcp-2; Q6FDV3_ACIAD; bioA; bioF; bioC; bioD; Q6F7Z6_ACIAD -> Biotin metabolic process, and Aldo/keto reductase, conserved site
Q6FDV3_ACIAD; bioA; bioF; bioC; bioD -> Biotin metabolic process
dkg; Q6F7K6_ACIAD; Q6F7K5_ACIAD; Q6F7B1_ACIAD; Q6F7B0_ACIAD; Q6F7Z6_ACIAD -> Aldo/keto reductase, conserved site, and Methyltransferase type 11
Q6FA98_ACIAD; Y2218_ACIAD; Q6FAA0_ACIAD; glnD; Q6FAM7_ACIAD; Q6FAM8_ACIAD; dsbC; xerD; Q6FFC5_ACIAD; Q6FFC4_ACIAD; Q6FFC3_ACIAD; Q6FER2_ACIAD; tatC; tatB; tatA; Q6FEQ8_ACIAD; glnE; GCA_001485005_00895; GCA_001485005_00916; GCA_001485005_00918; GCA_001485005_00919; Q6FCX3_ACIAD; dsbB; Q6F6Z4_ACIAD; dsbA; Q6FFL3_ACIAD; tatA-2; tatB-2; tatC-2; pglL2; Q6F7A3_ACIAD; Q6F7A2_ACIAD; Q6F7A1_ACIAD; thrB; kup; GCA_001485005_02310; Q6F945_ACIAD; Q6FE85_ACIAD; Q6FE84_ACIAD; Q6FE83_ACIAD; Q6FE82_ACIAD; Q6FE81_ACIAD; Q6FE80_ACIAD; Q6FE79_ACIAD; Q6FE78_ACIAD; Q6F7Z3_ACIAD; Q6F7Z2_ACIAD; Q6F7Z1_ACIAD; Q6F7Z0_ACIAD; mnmC; Y2917_ACIAD; Q6F6L8_ACIAD -> Mostly uncharacterized, incl. TAT protein transport complex, and Periplasm
Q6FA98_ACIAD; Y2218_ACIAD; Q6FAA0_ACIAD; GCA_001485005_00895; GCA_001485005_00916; GCA_001485005_00918; GCA_001485005_00919; Q6FCX3_ACIAD; dsbB; Q6F6Z4_ACIAD; dsbA; pglL2; Q6F7A3_ACIAD; Q6F7A2_ACIAD; Q6F7A1_ACIAD; thrB; GCA_001485005_02310; Q6F945_ACIAD; Q6FE85_ACIAD; Q6FE84_ACIAD; Q6FE83_ACIAD; Q6FE82_ACIAD; Q6FE81_ACIAD; Q6FE80_ACIAD; Q6FE79_ACIAD; Q6FE78_ACIAD; Y2917_ACIAD; Q6F6L8_ACIAD -> Mostly uncharacterized, incl. Periplasm, and Oxidoreductase activity, acting on the CH-NH group of donors, NAD or NADP as acceptor
Q6FA98_ACIAD; Y2218_ACIAD; Q6FAA0_ACIAD; GCA_001485005_00895; GCA_001485005_00916; GCA_001485005_00918; GCA_001485005_00919; Q6FCX3_ACIAD; dsbB; Q6F6Z4_ACIAD; dsbA; pglL2; Q6F7A3_ACIAD; Q6F7A2_ACIAD; Q6F7A1_ACIAD; thrB; GCA_001485005_02310; Q6F945_ACIAD; Q6F6L8_ACIAD -> Mixed, incl. Periplasm, and Oxidoreductase activity, acting on the CH-NH group of donors, NAD or NADP as acceptor
GCA_001485005_00916; GCA_001485005_00918; GCA_001485005_00919; Q6FCX3_ACIAD; dsbB; Q6F6Z4_ACIAD; dsbA; pglL2; GCA_001485005_02310; Q6F945_ACIAD; Q6F6L8_ACIAD -> Mixed, incl. Periplasm, and O-Antigen ligase
Q6FCX3_ACIAD; dsbB; Q6F6Z4_ACIAD; dsbA; pglL2; Q6F6L8_ACIAD -> Mixed, incl. O-Antigen ligase, and External side of plasma membrane
Q6FE82_ACIAD; Q6FE81_ACIAD; Q6FE80_ACIAD; Q6FE79_ACIAD; Q6FE78_ACIAD -> Mixed, incl. START-like domain superfamily, and NUDIX domain
glnD; Q6FAM7_ACIAD; Q6FAM8_ACIAD; dsbC; xerD; Q6FFC5_ACIAD; Q6FFC4_ACIAD; Q6FFC3_ACIAD; Q6FER2_ACIAD; tatC; tatB; tatA; Q6FEQ8_ACIAD; glnE; Q6FFL3_ACIAD; tatA-2; tatB-2; tatC-2; kup; Q6F7Z3_ACIAD; Q6F7Z2_ACIAD; Q6F7Z1_ACIAD; Q6F7Z0_ACIAD; mnmC -> Mixed, incl. TAT protein transport complex, and GlnD PII-uridylyltransferase
Q6FER2_ACIAD; tatC; tatB; tatA; Q6FEQ8_ACIAD; Q6FFL3_ACIAD; tatA-2; tatB-2; tatC-2; Q6F7Z3_ACIAD; Q6F7Z2_ACIAD; Q6F7Z1_ACIAD; Q6F7Z0_ACIAD; mnmC -> Mixed, incl. TAT protein transport complex, and PHP domain
tatC; tatB; tatA; tatA-2; tatB-2; tatC-2 -> TAT protein transport complex
Q6F7Z3_ACIAD; Q6F7Z2_ACIAD; Q6F7Z1_ACIAD; Q6F7Z0_ACIAD; mnmC -> Mixed, incl. PHP domain, and Intracellular septation protein A
Q6F9S8_ACIAD; ychF; prmB; prfA; hemK; pth -> Methyltransferase HemK-like, and Translational termination
glnD; Q6FAM7_ACIAD; Q6FAM8_ACIAD; dsbC; xerD; Q6FFC5_ACIAD; Q6FFC4_ACIAD; Q6FFC3_ACIAD; glnE; kup -> Mixed, incl. GlnD PII-uridylyltransferase, and Thioredoxin
dsbC; xerD; Q6FFC5_ACIAD; Q6FFC4_ACIAD; Q6FFC3_ACIAD -> Mixed, incl. Thioredoxin, and DNA integration
glnD; Q6FAM7_ACIAD; Q6FAM8_ACIAD; glnE; kup -> GlnD PII-uridylyltransferase, and Tautomerase/MIF superfamily
GCA_001485005_00115; Q6FA41_ACIAD; Q6FA44_ACIAD; YQGF_ACIAD; Y353_ACIAD -> Mixed, incl. RNA capping, and Peptidase C39 family
Q6FB43_ACIAD; Q6FEI1_ACIAD; Q6FEI0_ACIAD; Q6FEH9_ACIAD; wecB; Q6FD55_ACIAD; lip1; Q6FD57_ACIAD; Q6FD58_ACIAD; Q6FD59_ACIAD; Q6FD60_ACIAD; Q6FD61_ACIAD; lon; rlmH; Q6FD65_ACIAD; Q6FD66_ACIAD; fklB; fkpA; ptk; ptp; wza; ugd; Q6FFV4_ACIAD; Q6FFV3_ACIAD; Q6FFV2_ACIAD; rmlB; rmlD; rmlA; rmlC; Q6FFU7_ACIAD; Q6FFU6_ACIAD; Q6FFU5_ACIAD; Q6FFU4_ACIAD; Q6FFU3_ACIAD; Q6FFU1_ACIAD; Q6FFU0_ACIAD; Q6FFT9_ACIAD; Q6FFT8_ACIAD; Q6FFT7_ACIAD; Q6FFT6_ACIAD; Q6FFT5_ACIAD; Q6FFT4_ACIAD; per; Q6FFT2_ACIAD; GCA_001485005_01836; Q6FFT1_ACIAD; galU; Q6FFS9_ACIAD; galE; Q6FDV9_ACIAD; Q6FDV8_ACIAD -> Polysaccharide biosynthetic process, and Galactose metabolic process
Q6FB43_ACIAD; Q6FEI1_ACIAD; Q6FEI0_ACIAD; Q6FEH9_ACIAD; wecB; fklB; fkpA; ptk; ptp; wza; ugd; Q6FFV4_ACIAD; Q6FFV3_ACIAD; Q6FFV2_ACIAD; rmlB; rmlD; rmlA; rmlC; Q6FFU7_ACIAD; Q6FFU6_ACIAD; Q6FFU5_ACIAD; Q6FFU4_ACIAD; Q6FFU3_ACIAD; Q6FFU1_ACIAD; Q6FFU0_ACIAD; Q6FFT9_ACIAD; Q6FFT8_ACIAD; Q6FFT7_ACIAD; Q6FFT6_ACIAD; Q6FFT5_ACIAD; Q6FFT4_ACIAD; per; Q6FFT2_ACIAD; GCA_001485005_01836; Q6FFT1_ACIAD; galU; Q6FFS9_ACIAD; galE; Q6FDV9_ACIAD; Q6FDV8_ACIAD -> Polysaccharide biosynthetic process, and Galactose metabolic process
Q6FB43_ACIAD; wecB; fklB; fkpA; ptk; ptp; wza; ugd; Q6FFV4_ACIAD; Q6FFV3_ACIAD; Q6FFV2_ACIAD; rmlB; rmlD; rmlA; rmlC; Q6FFU7_ACIAD; Q6FFU6_ACIAD; Q6FFU5_ACIAD; Q6FFU4_ACIAD; Q6FFU3_ACIAD; Q6FFU1_ACIAD; Q6FFU0_ACIAD; Q6FFT9_ACIAD; Q6FFT8_ACIAD; Q6FFT7_ACIAD; Q6FFT6_ACIAD; Q6FFT5_ACIAD; Q6FFT4_ACIAD; per; Q6FFT2_ACIAD; GCA_001485005_01836; Q6FFT1_ACIAD; galU; Q6FFS9_ACIAD; galE -> Polysaccharide biosynthetic process, and Galactose metabolic process
Q6FB43_ACIAD; wecB; ugd; Q6FFV4_ACIAD; Q6FFV3_ACIAD; Q6FFV2_ACIAD; rmlB; rmlD; rmlA; rmlC; Q6FFU7_ACIAD; Q6FFU6_ACIAD; Q6FFU5_ACIAD; Q6FFU4_ACIAD; Q6FFU3_ACIAD; Q6FFU1_ACIAD; Q6FFU0_ACIAD; Q6FFT9_ACIAD; Q6FFT8_ACIAD; Q6FFT7_ACIAD; Q6FFT6_ACIAD; Q6FFT5_ACIAD; Q6FFT4_ACIAD; per; Q6FFT2_ACIAD; galU; Q6FFS9_ACIAD; galE -> Polysaccharide biosynthetic process, and Galactose metabolic process
Q6FB43_ACIAD; ugd; Q6FFV4_ACIAD; Q6FFV3_ACIAD; Q6FFV2_ACIAD; rmlB; rmlD; rmlA; rmlC; Q6FFU7_ACIAD; Q6FFU6_ACIAD; Q6FFU5_ACIAD; Q6FFU4_ACIAD; Q6FFU3_ACIAD; galU; Q6FFS9_ACIAD; galE -> O-Antigen nucleotide sugar biosynthesis, and Glycosyltransferase 2-like
Q6FFV4_ACIAD; Q6FFV3_ACIAD; Q6FFV2_ACIAD; rmlB; rmlD; rmlA; rmlC; Q6FFU7_ACIAD; Q6FFU6_ACIAD; Q6FFU5_ACIAD; Q6FFU4_ACIAD; Q6FFU3_ACIAD -> Mixed, incl. dTDP-rhamnose metabolic process, and Glycosyltransferase 2-like
Q6FFV2_ACIAD; rmlB; rmlD; rmlA; rmlC -> dTDP-rhamnose metabolic process
Q6FFU7_ACIAD; Q6FFU6_ACIAD; Q6FFU5_ACIAD; Q6FFU4_ACIAD; Q6FFU3_ACIAD -> Glycosyltransferase 2-like, and Glycosyl transferase, family 1
Q6FB43_ACIAD; ugd; galU; Q6FFS9_ACIAD; galE -> Galactose metabolism, and UDP-glucose 6-dehydrogenase, bacterial type
wecB; Q6FFU1_ACIAD; Q6FFU0_ACIAD; Q6FFT9_ACIAD; Q6FFT8_ACIAD; Q6FFT7_ACIAD; Q6FFT6_ACIAD; Q6FFT5_ACIAD; Q6FFT4_ACIAD; per; Q6FFT2_ACIAD -> O antigen metabolic process, and Glycosyltransferase subfamily 4-like, N-terminal domain
Q6FFT6_ACIAD; Q6FFT5_ACIAD; Q6FFT4_ACIAD; per; Q6FFT2_ACIAD -> O antigen metabolic process, and Bacterial sugar transferase
fklB; fkpA; ptk; ptp; wza -> Peptidyl-prolyl cis-trans isomerase, FKBP-type, N-terminal, and SLBB domain
Q6FD55_ACIAD; lip1; Q6FD57_ACIAD; Q6FD58_ACIAD; Q6FD59_ACIAD; Q6FD60_ACIAD; Q6FD61_ACIAD; lon; rlmH; Q6FD65_ACIAD; Q6FD66_ACIAD -> Mixed, incl. Lipid A metabolic process, and Lon protease
ftsY; secE; secG; secF; secD; yajC; secA; mnmG; ffh; secB; rnpA; YIDD_ACIAD; yidC; mnmE -> Protein export, and Protein carrier chaperone
Q6FD57_ACIAD; Q6FD58_ACIAD; Q6FD59_ACIAD; Q6FD60_ACIAD; Q6FD61_ACIAD; lon -> Mixed, incl. Lon protease, and Protein glycosylation
Q6FA64_ACIAD; Q6FA65_ACIAD; Q6FA67_ACIAD; Q6FA68_ACIAD; Q6FA69_ACIAD; Q6FA71_ACIAD -> Mixed, incl. Lipase, secreted, and Extradiol aromatic ring-opening dioxygenase, DODA-type
ftsY; secE; secG; secA; ffh; secB -> Protein targeting, and Protein complex oligomerization
Q6FAA1_ACIAD; Q6FAA2_ACIAD; gloA; Q6FAA4_ACIAD; Q6FAS5_ACIAD; Q6FAY7_ACIAD; Q6FB54_ACIAD; frmA; gph; Q6FEX7_ACIAD; GCA_001485005_00910; GCA_001485005_00911; hchA; Q6FCN7_ACIAD; tkrA; alkR; alkB-2; areA; areB; areC; dsdA; gloB; Q6F6R9_ACIAD; cycA; Q6FFP8_ACIAD; Q6FBY3_ACIAD; hprA; adhA; Q6FEB1_ACIAD; Q6FDT3_ACIAD; hyi; Q6F8H1_ACIAD; Q6F7N1_ACIAD; Q6F8N6_ACIAD; glxK -> Mixed, incl. Oxidoreductase activity, acting on the CH-OH group of donors, NAD or NADP as acceptor, and HAD hydrolase, subfamily IA
Q6FAA1_ACIAD; Q6FAA2_ACIAD; gloA; Q6FAA4_ACIAD; gph; Q6FEX7_ACIAD; hchA; Q6FCN7_ACIAD; tkrA; dsdA; gloB; cycA; Q6FFP8_ACIAD; hprA; Q6FDT3_ACIAD; hyi; Q6F7N1_ACIAD; Q6F8N6_ACIAD; glxK -> Mixed, incl. Glyoxylate and dicarboxylate metabolism, and Ketone catabolic process
